Organism: Collinsella aerofaciens C11, genome GCF_003856815.1 (Actinomycetota); 11 of 11 orthologous groups of one pathway present.

- MurA, UDP-N-acetylglucosamine enolpyruvyl transferase (COG0766; EC 2.5.1.7): CV096_RS09465 (WP_124786600.1, 427 aa)
  phosphoenolpyruvate + UDP-N-acetyl-alpha-D-glucosamine = UDP-N-acetyl-3-O-(1-carboxyvinyl)-alpha-D-glucosamine + phosphate
- MurB, UDP-N-acetylmuramate dehydrogenase (COG0812; 1.3.1.98): CV096_RS06360 (WP_124786325.1, 303 aa), CV096_RS09210 (WP_124786583.1, 320 aa)
  UDP-N-acetyl-alpha-D-muramate + NADP(+) = UDP-N-acetyl-3-O-(1-carboxyvinyl)-alpha-D-glucosamine + NADPH + H(+)
- MurC, UDP-N-acetylmuramate-alanine ligase (COG0773; EC 6.3.2.8): CV096_RS06365 (WP_117636008.1, 472 aa)
  UDP-N-acetyl-alpha-D-muramate + L-alanine + ATP = UDP-N-acetyl-alpha-D-muramoyl-L-alanine + ADP + phosphate + H(+)
- MurD, UDP-N-acetylmuramoylalanine-D-glutamate ligase (COG0771; EC 6.3.2.9): CV096_RS06380 (WP_117647214.1, 468 aa)
  UDP-N-acetyl-alpha-D-muramoyl-L-alanine + D-glutamate + ATP = UDP-N-acetyl-alpha-D-muramoyl-L-alanyl-D-glutamate + ADP + phosphate + H(+)
- MurE, UDP-N-acetylmuramyl tripeptide synthase (COG0769; EC 6.3.2.13): CV096_RS02115 (WP_117774379.1, 520 aa), CV096_RS10250 (WP_206428110.1, 725 aa)
  UDP-N-acetyl-alpha-D-muramoyl-L-alanyl-D-glutamate + meso-2,6-diaminopimelate + ATP = UDP-N-acetyl-alpha-D-muramoyl-L-alanyl-gamma-D-glutamyl-meso-2,6-diaminopimelate + ADP + phosphate + H(+)
- MurF, UDP-N-acetylmuramyl pentapeptide synthase (COG0770; EC 6.3.2.10): CV096_RS06390 (WP_124786326.1, 474 aa)
  UDP-N-acetyl-alpha-D-muramoyl-L-alanyl-gamma-D-glutamyl-L-lysine + D-alanyl-D-alanine + ATP = UDP-N-acetyl-alpha-D-muramoyl-L-alanyl-gamma-D-glutamyl-L-lysyl-D-alanyl-D-alanine + ADP + phosphate + H(+)
- Rfe, UDP-N-acetylmuramyl pentapeptide phosphotransferase/UDP-N-acetylglucosamine-1-phosphate transferase (COG0472; EC 2.7.8.13): CV096_RS03790 (WP_124786091.1, 399 aa), CV096_RS06385 (WP_089571579.1, 339 aa)
  UDP-N-acetyl-alpha-D-muramoyl-L-alanyl-gamma-D-glutamyl-L-lysyl-D-alanyl-D-alanine + di-trans,octa-cis-undecaprenyl phosphate = Mur2Ac(oyl-L-Ala-gamma-D-Glu-L-Lys-D-Ala-D-Ala)-di-trans,octa-cis-undecaprenyl diphosphate + UMP
- MurG, UDP-N-acetylglucosamine:LPS N-acetylglucosamine transferase (COG0707; EC 2.4.1.227): CV096_RS04740 (WP_124786161.1, 433 aa), CV096_RS05050 (WP_124786188.1, 157 aa), CV096_RS06370 (WP_117647217.1, 371 aa)
  Mur2Ac(oyl-L-Ala-gamma-D-Glu-L-Lys-D-Ala-D-Ala)-di-trans,octa-cis-undecaprenyl diphosphate + UDP-N-acetyl-alpha-D-glucosamine = beta-D-GlcNAc-(1->4)-Mur2Ac(oyl-L-Ala-gamma-D-Glu-L-Lys-D-Ala-D-Ala)-di-trans,octa-cis-undecaprenyl diphosphate + UDP + H(+)
- MurI, Glutamate racemase (COG0796; EC 5.1.1.3): CV096_RS02125 (WP_117774377.1, 294 aa)
  L-glutamate = D-glutamate
- DdlA, D-alanine-D-alanine ligase (COG1181; EC 6.3.2.4): CV096_RS10105 (WP_124786668.1, 321 aa)
  2 D-alanine + ATP = D-alanyl-D-alanine + ADP + phosphate + H(+)
- Alr, Alanine racemase (COG0787; EC 5.1.1.1): CV096_RS09395 (WP_089573672.1, 381 aa)
  L-alanine = D-alanine

Pathway or system: Mureine biosynthesis.
